Glutathione biosynthesis in Vibrio cincinnatiensis DSM 19608

Class: Sulfur metabolism. Proteins placed by automatic annotation (unreviewed entries).

Sub-pathway: glutathione from L-cysteine and L-glutamate
Step 1 of 2: glutamate--cysteine ligase (EC 6.3.2.2). Genes: gshA (SAMN02745782_01140, A0A1T4MYP7)
  L-cysteine + L-glutamate + ATP = gamma-L-glutamyl-L-cysteine + ADP + phosphate + H(+) [RHEA:13285]
Step 2 of 2: glutathione synthase (EC 6.3.2.3). Genes: gshB (SAMN02745782_02164, A0A1T4QKQ6)
  gamma-L-glutamyl-L-cysteine + glycine + ATP = glutathione + ADP + phosphate + H(+) [RHEA:13557]
